Organism: Naganishia liquefaciens. Proteins placed by automatic annotation (unreviewed entries).

Other members. Genes: NliqN6_5906 (A0A8H3TYL5)

Pathway: S-adenosylmethioninamine biosynthesis (amine and polyamine biosynthesis) in Naganishia liquefaciens.
